Organism: Aeromicrobium fastidiosum. Proteins placed by automatic annotation (unreviewed entries).

Sub-pathway: L-homoserine from L-aspartate
Step 1 of 3: aspartate kinase (EC 2.7.2.4). Genes: ESP62_005990 (A0A641ATZ8)
  L-aspartate + ATP = 4-phospho-L-aspartate + ADP [RHEA:23776]
Step 2 of 3: aspartate-semialdehyde dehydrogenase (EC 1.2.1.11). Genes: asd (ESP62_005995, A0A641ARH8)
  L-aspartate 4-semialdehyde + phosphate + NADP(+) = 4-phospho-L-aspartate + NADPH + H(+) [RHEA:24284]
Step 3 of 3: homoserine dehydrogenase (EC 1.1.1.3). Genes: ESP62_017365 (A0A641AHY4)
  L-homoserine + NAD(+) = L-aspartate 4-semialdehyde + NADH + H(+) [RHEA:15757]
  L-homoserine + NADP(+) = L-aspartate 4-semialdehyde + NADPH + H(+) [RHEA:15761]

Sub-pathway: L-methionine from L-homocysteine (MetH route)
Step 1 of 1: methionine synthase (EC 2.1.1.13). Genes: metH (ESP62_012790, A0A641AKU7)
  (6S)-5-methyl-5,6,7,8-tetrahydrofolate + L-homocysteine = (6S)-5,6,7,8-tetrahydrofolate + L-methionine [RHEA:11172]

Sub-pathway: O-acetyl-L-homoserine from L-homoserine
Step 1 of 1: homoserine O-acetyltransferase (EC 2.3.1.31). Genes: metXA (ESP62_003325, A0A641AQ77)
  L-homoserine + acetyl-CoA = O-acetyl-L-homoserine + CoA [RHEA:13701]

Pathway: L-methionine biosynthesis via de novo pathway (amino-acid biosynthesis) in Aeromicrobium fastidiosum.
